Glutamate metabolism in Paraglaciecola polaris LMG 21857
Subsystem of EMBL GEMs Paraglaciecola polaris LMG 21857, a genome-scale metabolic model of Paraglaciecola polaris LMG 21857. It holds 6 reactions and 10 genes.
The model file names no subsystems; reactions are grouped by the subsystem or pathway that their identifiers have in BiGG, VMH, KEGG or MetaCyc, so a group may be only a fragment of its pathway.

- L-Glutamine + H2O -> L-Glutamate + Ammonium in the periplasm. Glutaminase (EC 6.3.5.5), encoded by WP_007103332.1.
- ATP + L-Glutamate + Ammonium -> ADP + L-Glutamine + H+ + Phosphate in the cytosol. Glutamine synthetase (EC 6.3.1.2), encoded by WP_007104383.1 or WP_007104760.1.
- L-Glutamine + H2O -> L-Glutamate + Ammonium in the cytosol. Glutaminase (EC 6.3.5.5), encoded by WP_007103252.1 or WP_007104585.1.
- L-Glutamate + H2O + Nicotinamide adenine dinucleotide -> 2-Oxoglutarate + H+ + Nicotinamide adenine dinucleotide - reduced + Ammonium in the cytosol. Glutamate dehydrogenase  NAD (EC 1.4.1.4), encoded by WP_007104555.1.
- L-Glutamate + H2O + Nicotinamide adenine dinucleotide phosphate <-> 2-Oxoglutarate + H+ + Nicotinamide adenine dinucleotide phosphate - reduced + Ammonium in the cytosol. Glutamate dehydrogenase (NADP) (EC 1.4.1.4), encoded by WP_007102785.1 or WP_007106070.1.
- 2-Oxoglutarate + L-Glutamine + H+ + Nicotinamide adenine dinucleotide phosphate - reduced -> 2 L-Glutamate + Nicotinamide adenine dinucleotide phosphate in the cytosol. Glutamate synthase (NADPH) (EC 1.4.1.13), encoded by WP_007107205.1 and WP_007107206.1.